Chorismate biosynthesis in Verticillium longisporum

Class: Metabolic intermediate biosynthesis. Proteins placed by automatic annotation (unreviewed entries).

Sub-pathway: chorismate from D-erythrose 4-phosphate and phosphoenolpyruvate
Step 1 of 7: 3-deoxy-7-phosphoheptulonate synthase (EC 2.5.1.54). Genes: BN1708_012889 (A0A0G4LF01), BN1708_008196 (A0A0G4N1D9)
  D-erythrose 4-phosphate + phosphoenolpyruvate + H2O = 7-phospho-2-dehydro-3-deoxy-D-arabino-heptonate + phosphate [RHEA:14717]
Step 6 of 7: 3-phosphoshikimate 1-carboxyvinyltransferase (EC 2.5.1.19); shikimate kinase (EC 2.7.1.71). Genes: BN1708_017263 (A0A0G4KXU0)
  3-phosphoshikimate + phosphoenolpyruvate = 5-O-(1-carboxyvinyl)-3-phosphoshikimate + phosphate [RHEA:21256]
  shikimate + ATP = 3-phosphoshikimate + ADP + H(+) [RHEA:13121]
Step 6 of 7: 3-phosphoshikimate 1-carboxyvinyltransferase (EC 2.5.1.19); 3-dehydroquinate synthase (EC 4.2.3.4); 3-dehydroquinate dehydratase (EC 4.2.1.10); shikimate dehydrogenase (NADP(+)) (EC 1.1.1.25); shikimate kinase (EC 2.7.1.71). Genes: BN1708_002288 (A0A0G4KPY5)
  3-phosphoshikimate + phosphoenolpyruvate = 5-O-(1-carboxyvinyl)-3-phosphoshikimate + phosphate [RHEA:21256]
  7-phospho-2-dehydro-3-deoxy-D-arabino-heptonate = 3-dehydroquinate + phosphate [RHEA:21968]
  3-dehydroquinate = 3-dehydroshikimate + H2O [RHEA:21096]
  shikimate + NADP(+) = 3-dehydroshikimate + NADPH + H(+) [RHEA:17737]
  shikimate + ATP = 3-phosphoshikimate + ADP + H(+) [RHEA:13121]
Step 7 of 7: chorismate synthase (EC 4.2.3.5). Genes: aro2-1 (BN1723_015551, C8Z2I6), BN1708_010694 (A0A0G4KTD2), BN1708_010696 (A0A0G4KU88)
  5-O-(1-carboxyvinyl)-3-phosphoshikimate = chorismate + phosphate [RHEA:21020]

Not placed at a step:
Other members. Genes: BN1708_017169 (A0A0G4KT08), BN1708_010701 (A0A0G4KU92), BN1708_016918 (A0A0G4N6W8)
